EMBL GEMs Staphylococcus gallinarum DSM 20610: Glycolysis
Organism: Staphylococcus gallinarum DSM 20610
3 reactions and 2 genes.
The model file names no subsystems; reactions are grouped by the subsystem or pathway that their identifiers have in BiGG, VMH, KEGG or MetaCyc, so a group may be only a fragment of its pathway.

reaction | equation | compartment | EC | gene rule | PMID
2DHGLCK: Dehydrogluconokinase | ATP + 2 H+ + 2-Dehydro-D-gluconate => ADP + 6-Phospho-2-dehydro-D-gluconate | cytosol | 2.7.1.13 | WP_042737878.1 | -
PGLCNDH: Phosphogluconate 2 dehydrogenase | Nicotinamide adenine dinucleotide phosphate - reduced + 6-Phospho-2-dehydro-D-gluconate <=> 6-Phospho-D-gluconate + 2 H+ + Nicotinamide adenine dinucleotide phosphate | cytosol | 1.1.1.43 | JN168_RS09800 | -
GADktpp | Flavin adenine dinucleotide oxidized [cytosol] + D-Gluconate [periplasm] <=> Flavin adenine dinucleotide reduced [cytosol] + 2-Dehydro-D-gluconate [periplasm] | several | 1.1.99.3 | - | -